Wnt signaling pathway - Euwallacea fornicatus (polyphagous shot-hole borer)
KEGG pathway efor04310
Organism: Euwallacea fornicatus (polyphagous shot-hole borer) (Eukaryotes > Animals > Insects > Coleoptera)
Projected from a reference pathway through KEGG orthologs, so not all of it need apply to this organism.
Only part of this genome's gene assignments is listed here.
Class: Environmental Information Processing > Signal transduction

Interactions and regulation (reference wiring, genes placed by orthology):
Key: -> activation, -| inhibition, => induced expression, =| repressed expression, --- binding, -+- dissociation, ..> indirect effect, -/- lost interaction, ... state change.
por -> Wnt6 group (Wnt6, wg, 136345426 [WNT4], 136341541 [WNT5], 136340654 [WNT7], 136339240 [WNT9], 136339031 [WNT10], 136341882 [WNT11])
Wnt6 group -> fz2 group (fz2, fz, 136347163 [FZD4], 136339920 [FZD9_10]); arr
arr --- fz2 group
fz2 group ..> dsh
dsh -| 136340767 [GSK3B]
dsh --- CkIIalpha/CkIIbeta/136340126 [CSNK2A]
136340767 [GSK3B] --- 136350752 [FRAT2]
136340767 [GSK3B] -| arm (phosphorylation)
136350752 [FRAT2] --- dsh
arm -> pan
pan => Jra
Notum -| Wnt6 group
Pka-C1/136342151 [PKA] --- Psn
Pka-C1/136342151 [PKA] -| 136340767 [GSK3B]
Pka-C1/136342151 [PKA] phosphorylates arm
Psn -> arm
136345427 [CSNK1A] --- Axn; arm
Axn --- 136346389 [CSNK1E]; dsh; 136340767 [GSK3B]; arm
136350892 [MAP3K7] phosphorylates nmo
nmo -| pan (phosphorylation)
Sirt1 -| arm
pont --- pan; arm
136347081 [SMAD4] -> pan
nej --- pan
shf -| Wnt6 group
136341763 [BAMBI] -> arr; fz2 group (binding/association)
136341763 [BAMBI] -> dsh
136340256 [APCDD1] -| Wnt6 group; arr
136345901 [SIAH1] --- 136341117 [CACYBP]; arm
136341117 [CACYBP] --- SkpA
SkpA --- ebi
ebi ubiquitinates arm
slmb ubiquitinates arm
slmb --- SkpA
SkpA --- Cul1
Cul1 --- Roc1a
CtBP -| pan
136339369 [GRO]/136340694 [GRO] -| pan
p120ctn -| pan
Rho1 ..> bsk
Rho1 -+- DAAM
DAAM --- dsh
dsh ..> Mtl
dsh --- Vang; 136348127 [PRICKLE]
136348127 [PRICKLE] --- Vang
Mtl -> bsk
136341882 [WNT11] -> fz2 group
fz2 group --- dlp; 136347629 [ROR1]; dnt/136350598 [RYK]
136341541 [WNT5] -> fz2 group
fz2 group ..> norpA/Plc21C
norpA/Plc21C is linked to CaMKII, 136344557 [PPP3C]/136345583 [PPP3R] and Pkc53E via Calcium cation

Genes:
por (136347092): O-palmitoleoyl transferase [K00181; EC 2.3.1.250]
136345426: wingless-type MMTV integration site family, member 4 [K00408]
136341541: wingless-type MMTV integration site family, member 5 [K00444]
Wnt6 (136339200): wingless-type MMTV integration site family, member 6 [K00445]
136340654: wingless-type MMTV integration site family, member 7 [K00572]
136339240: wingless-type MMTV integration site family, member 9 [K01064]
136339031: wingless-type MMTV integration site family, member 10 [K01357]
136341882: wingless-type MMTV integration site family, member 11 [K01384]
shf (136348579): WNT inhibitory factor 1 [K01691]
arm (136343463): catenin beta 1 [K02105]
Axn (136339915): axin 1 [K02157]
dally (136350858): dally [K02306]
dsh (136347600): segment polarity protein dishevelled [K02353]
136347163: frizzled 4 [K02354]
fz2 (136339509): frizzled 5/8 [K02375]
fz (136341911): frizzled 1/7 [K02432]
Pkc53E (136347481): classical protein kinase C alpha type [K02677; EC 2.7.11.13]
136339920: frizzled 9/10 [K02842]
arr (136340702): low density lipoprotein receptor-related protein 5/6 [K03068]
136340767: glycogen synthase kinase 3 beta [K03083; EC 2.7.11.26]
SkpA (136340932): S-phase kinase-associated protein 1 [K03094]
136350752: frequently rearranged in advanced T-cell lymphomas 2 [K03096]
136340126: casein kinase II subunit alpha [K03097; EC 2.7.11.1]
CkIIalpha (136350776): casein kinase II subunit alpha [K03097; EC 2.7.11.1]
CkIIbeta (136343026): casein kinase II subunit beta [K03115]
wg (136339545): wingless-type MMTV integration site family, member 1 [K03209]
Cul1 (136342181): cullin 1 [K03347]
slmb (136343598): F-box and WD-40 domain protein 1/11 [K03362]
Roc1a (136343080): E3 ubiquitin-protein ligase RBX1 [K03868; EC 2.3.2.32]
136342151: protein kinase A [K04345; EC 2.7.11.11]
Pka-C1 (136345698): protein kinase A [K04345; EC 2.7.11.11]
136344557: serine/threonine-protein phosphatase 2B catalytic subunit [K04348; EC 3.1.3.16]
Mtl (136346423): ras-related C3 botulinum toxin substrate 1 [K04392]
136350892: mitogen-activated protein kinase kinase kinase 7 [K04427; EC 2.7.11.25]
bsk (136339953): mitogen-activated protein kinase 8/9/10 (c-Jun N-terminal kinase) [K04440; EC 2.7.11.24]
Jra (136340200): transcription factor AP-1 [K04448]
nmo (136346894): nemo like kinase [K04468; EC 2.7.11.24]
pan (136346250): transcription factor 7-like 2 [K04491]
CtBP (136348717): C-terminal binding protein [K04496; EC 1.1.1.428]
136339369: transducin-like enhancer protein 4 isoform X1 [K04497]
136340694: protein groucho-like isoform X1 [K04497]
nej (136343211): (RefSeq) CREB-binding protein isoform X1 [K04498; EC 2.3.1.48]
pont (136349146): RuvB-like protein 1 [K04499; EC 5.6.2.4]
136347081: mothers against decapentaplegic homolog 4-like isoform X1 [K04501]
Psn (136348638): presenilin 1 [K04505; EC 3.4.23.-]
136345901: uncharacterized protein [K04506; EC 2.3.2.27]
136341117: calcyclin binding protein [K04507]
ebi (136341136): transducin (beta)-like 1 [K04508]
Vang (136348721): vang-like [K04510]
136348127: prickle [K04511]
DAAM (136340890): (RefSeq) disheveled-associated activator of morphogenesis 1 [K04512]
Rho1 (136349108): Ras homolog gene family, member A [K04513]
CaMKII (136344407): calcium/calmodulin-dependent protein kinase (CaM kinase) II [K04515; EC 2.7.11.17]
stan (136348679): cadherin EGF LAG seven-pass G-type receptor 1 [K04600]
136347629: receptor tyrosine kinase-like orphan receptor 1 [K05122; EC 2.7.10.1]
dnt (136350346): RYK receptor-like tyrosine kinase [K05128; EC 2.7.10.1]
136350598: RYK receptor-like tyrosine kinase [K05128; EC 2.7.10.1]
norpA (136340683): phosphatidylinositol phospholipase C, beta [K05858; EC 3.1.4.11]
Plc21C (136343748): phosphatidylinositol phospholipase C, beta [K05858; EC 3.1.4.11]
136345583: serine/threonine-protein phosphatase 2B regulatory subunit [K06268]
dlp (136350909): glypican 4 [K08110]
rk (136341492): leucine-rich repeat-containing G protein-coupled receptor 6 [K08399]
136345427: casein kinase 1, alpha [K08957; EC 2.7.11.1]
136346389: casein kinase 1, epsilon [K08960; EC 2.7.11.1]
136341763: BMP and activin membrane-bound inhibitor [K10162]
Sirt1 (136344681): (RefSeq) NAD-dependent protein deacetylase sirtuin-1 [K11411; EC 2.3.1.286]
Notum (136348743): O-palmitoleoyl-L-serine hydrolase [K19882; EC 3.1.1.98]
dgo (136340165): ankyrin repeat domain-containing protein 6 [K21435]
Ccn (136349270): CCN family member 4 [K22471]
Cby (136339958): protein chibby 1 [K23402]
p120ctn (136350543): catenin delta-2 [K23491]
Smox (136346762): mothers against decapentaplegic homolog 3 [K23605]
136340256: protein APCDD1 [K25812]
136345975: colorectal mutant cancer protein [K26734]
